Isopentenyl diphosphate biosynthesis via DXP pathway in Rhizobium oryziradicis

Class: Isoprenoid biosynthesis. Proteins placed by automatic annotation (unreviewed entries).

Sub-pathway: isopentenyl diphosphate from 1-deoxy-D-xylulose 5-phosphate
Step 1 of 6: 1-deoxy-D-xylulose-5-phosphate reductoisomerase (EC 1.1.1.267). Genes: dxr (BJF95_01535, A0A1Q8ZM28)
  2-C-methyl-D-erythritol 4-phosphate + NADP(+) = 1-deoxy-D-xylulose 5-phosphate + NADPH + H(+) [RHEA:13717]
Step 3 of 6: 4-(cytidine 5'-diphospho)-2-C-methyl-D-erythritol kinase (EC 2.7.1.148). Genes: ispE (BJF95_11085, A0A1Q8ZUQ3)
  4-CDP-2-C-methyl-D-erythritol + ATP = 4-CDP-2-C-methyl-D-erythritol 2-phosphate + ADP + H(+) [RHEA:18437]
Step 4 of 6: 2-C-methyl-D-erythritol 2,4-cyclodiphosphate synthase (EC 4.6.1.12); 2-C-methyl-D-erythritol 4-phosphate cytidylyltransferase (EC 2.7.7.60). Genes: ispDF (BJF95_22310, A0A1Q8ZP81)
  4-CDP-2-C-methyl-D-erythritol 2-phosphate = 2-C-methyl-D-erythritol 2,4-cyclic diphosphate + CMP [RHEA:23864]
  2-C-methyl-D-erythritol 4-phosphate + CTP + H(+) = 4-CDP-2-C-methyl-D-erythritol + diphosphate [RHEA:13429]
Step 5 of 6: (E)-4-hydroxy-3-methylbut-2-enyl-diphosphate synthase (flavodoxin) (EC 1.17.7.3). Genes: ispG (BJF95_00520, A0A1Q8ZMC4)
  (2E)-4-hydroxy-3-methylbut-2-enyl diphosphate + oxidized [flavodoxin] + H2O + 2 H(+) = 2-C-methyl-D-erythritol 2,4-cyclic diphosphate + reduced [flavodoxin] [RHEA:43604]
Step 6 of 6: 4-hydroxy-3-methylbut-2-enyl diphosphate reductase (EC 1.17.7.4). Genes: ispH (BJF95_10660, A0A1Q8ZU76)
  dimethylallyl diphosphate + 2 oxidized [2Fe-2S]-[ferredoxin] + H2O = (2E)-4-hydroxy-3-methylbut-2-enyl diphosphate + 2 reduced [2Fe-2S]-[ferredoxin] + 2 H(+) [RHEA:24825]
  isopentenyl diphosphate + 2 oxidized [2Fe-2S]-[ferredoxin] + H2O = (2E)-4-hydroxy-3-methylbut-2-enyl diphosphate + 2 reduced [2Fe-2S]-[ferredoxin] + 2 H(+) [RHEA:24488]
